# Cytoskeleton organisation > plastid movement

Organism: Marchantia polymorpha
Source: MapMan bin assignment (MapMan store resource 538)

Cytoskeleton organisation > plastid movement > motility factor (CHUP) (1):
mapoly0074s0042

Cytoskeleton organisation > plastid movement > accessory motility factor (KAC) (1):
mapoly0022s0156

Cytoskeleton organisation > plastid movement > actin filament-bundling factor (THRUMIN) (1):
- mapoly0022s0043

Cytoskeleton organisation > plastid movement > actin stability factor (PMI1) (1):
- mapoly0025s0092

Cytoskeleton organisation > plastid movement > actin stability co-factor (PMIR) (1):
- mapoly0025s0092

Identifier: 20.5
Parent bin: Cytoskeleton organisation
Child terms with annotated genes: Cytoskeleton organisation > plastid movement > motility factor (CHUP) (1); Cytoskeleton organisation > plastid movement > accessory motility factor (KAC) (1); Cytoskeleton organisation > plastid movement > actin filament-bundling factor (THRUMIN) (1); Cytoskeleton organisation > plastid movement > actin stability factor (PMI1) (1); Cytoskeleton organisation > plastid movement > actin stability co-factor (PMIR) (1)
